Organism: Companilactobacillus paralimentarius DSM 13238 = JCM 10415. Proteins placed by automatic annotation (unreviewed entries).

Member: D-alanine--[D-alanyl-carrier protein] ligase (EC 6.2.1.54). Genes: dltA (FD33_GL001981, A0A0R1PH81)
  holo-[D-alanyl-carrier protein] + D-alanine + ATP = D-alanyl-[D-alanyl-carrier protein] + AMP + diphosphate [RHEA:55132]
Other members. Genes: dltC (FD33_GL001979, A0A0R1PGD0), FD33_GL001980 (A0A0R1PGT7), FD33_GL001978 (A0A0R1PGV8)

Pathway: lipoteichoic acid biosynthesis (cell wall biogenesis) in Companilactobacillus paralimentarius DSM 13238 = JCM 10415.
